Menaquinone biosynthesis in Tessaracoccus flavescens

Class: Quinol/quinone metabolism. Proteins placed by automatic annotation (unreviewed entries).

Sub-pathway: menaquinol from 1,4-dihydroxy-2-naphthoate
Step 1 of 2: 1,4-dihydroxy-2-naphthoate polyprenyltransferase (EC 2.5.1.74). Genes: menA (BW733_03700, A0A1Q2CVE3)
  an all-trans-polyprenyl diphosphate + 1,4-dihydroxy-2-naphthoate + H(+) = a 2-demethylmenaquinol + CO2 + diphosphate [RHEA:26478]
Step 2 of 2: demethylmenaquinone methyltransferase (EC 2.1.1.163). Genes: menG (BW733_03680, A0A1Q2CVF4)
  a 2-demethylmenaquinol + S-adenosyl-L-methionine = a menaquinol + S-adenosyl-L-homocysteine + H(+) [RHEA:42640]

Not placed at a step:
Member: o-succinylbenzoate synthase (EC 4.2.1.113). Genes: menC (BW733_03695, A0A1Q2CVF3)
  (1R,6R)-6-hydroxy-2-succinyl-cyclohexa-2,4-diene-1-carboxylate = 2-succinylbenzoate + H2O [RHEA:10196]
Member: 2-succinyl-5-enolpyruvyl-6-hydroxy-3-cyclohexene-1-carboxylic-acid synthase (EC 2.2.1.9). Genes: menD (BW733_03690, A0A1Q2CVG1)
  isochorismate + 2-oxoglutarate + H(+) = 5-enolpyruvoyl-6-hydroxy-2-succinyl-cyclohex-3-ene-1-carboxylate + CO2 [RHEA:25593]
Member: 1,4-dihydroxy-2-naphthoyl-CoA synthase (EC 4.1.3.36). Genes: menB (BW733_05925, A0A1Q2CWH3)
  2-succinylbenzoyl-CoA + H(+) = 1,4-dihydroxy-2-naphthoyl-CoA + H2O [RHEA:26562]
